# NRG4
Organism: Sus scrofa

Receptors in cell-cell communication lists:
- ERBB4: listed by ConnectomeDB2025; inferred from the human pair; PMID 10348342